MapMan bin: Phytohormone action > strigolactone > perception and signal transduction > signal transducer (KUF1)
Species: Zea mays
Database: MapMan bin assignment (MapMan store resource 537)
Identifier: 11.9.2.4
Parent bin: Phytohormone action > strigolactone > perception and signal transduction

Genes assigned to this bin (1):
- LOC100275515 (uncharacterized LOC100275515)
